Pathway: Sulfur metabolism - Pseudomonas hamedanensis
KEGG pathway phv00920
Organism: Pseudomonas hamedanensis (Prokaryotes > Bacteria > other Gammaproteobacteria > Pseudomonas)
Genes are placed on KEGG's reference pathway by orthology. The organism may not use every step.
Only part of this genome's gene assignments is listed here.
Class: Metabolism > Energy metabolism

Assimilatory sulfate reduction, sulfate => H2S (module M00176, complete in this genome)
(1) Sulfate <=> Adenylyl sulfate. ATP + Sulfate <=> Diphosphate + Adenylyl sulfate (R00529, EC 2.7.7.4). Catalysed by bifunctional enzyme CysN/CysC: cysN (HU739_013100); sulfate adenylyltransferase subunit 2: cysD (HU739_013105).
(2) Adenylyl sulfate => 3'-Phosphoadenylyl sulfate. ATP + Adenylyl sulfate <=> ADP + 3'-Phosphoadenylyl sulfate (R00509, EC 2.7.1.25). Catalysed by adenylylsulfate kinase: cysC (HU739_020870); bifunctional enzyme CysN/CysC: cysN.
(3) 3'-Phosphoadenylyl sulfate => Sulfite. Thioredoxin + 3'-Phosphoadenylyl sulfate <=> Thioredoxin disulfide + Sulfite + Adenosine 3',5'-bisphosphate (R02021, EC 1.8.4.8). Catalysed by phosphoadenosine phosphosulfate reductase: HU739_008800.
(4) Sulfite <=> Hydrogen sulfide. Hydrogen sulfide + 3 NADP+ + 3 H2O <=> Sulfite + 3 NADPH + 3 H+ (R00858, EC 1.8.1.2). Catalysed by sulfite reductase (NADPH) flavoprotein alpha-component: HU739_013505; sulfite reductase (NADPH) hemoprotein beta-component: HU739_003000.

Cysteine biosynthesis, serine => cysteine (module M00021, complete in this genome)
(1) L-Serine => O-Acetyl-L-serine. L-Serine + Acetyl-CoA <=> O-Acetyl-L-serine + CoA (R00586, EC 2.3.1.30). Catalysed by serine O-acetyltransferase: HU739_016735, cysE (HU739_023745).
(2) O-Acetyl-L-serine + Hydrogen sulfide => L-Cysteine. O-Acetyl-L-serine + Hydrogen sulfide <=> L-Cysteine + Acetate (R00897, EC 2.5.1.47). Catalysed by cysteine synthase: cysK (HU739_010525).

Further reactions
- 3-(Methylthio)propanoyl-CoA => 3-(Methylthio)acryloyl-CoA. 3-(Methylthio)propanoyl-CoA + Acceptor <=> 3-(Methylthio)acryloyl-CoA + Reduced acceptor (R11130, EC 1.3.99.41). Catalysed by 3-(methylsulfanyl)propanoyl-CoA dehydrogenase: HU739_026595, HU739_026600, HU739_026610.
- 3'-Phosphoadenylyl sulfate => Adenylyl sulfate. 3'-Phosphoadenylyl sulfate + H2O <=> Adenylyl sulfate + Orthophosphate (R00508, EC 3.1.3.7). Catalysed by 3'(2'), 5'-bisphosphate nucleotidase: cysQ (HU739_016235).
- O-Succinyl-L-homoserine + Hydrogen sulfide => Succinate + L-Homocysteine. O-Succinyl-L-homoserine + Hydrogen sulfide <=> L-Homocysteine + Succinate (R01288, EC 2.5.1.-). Catalysed by O-succinylhomoserine sulfhydrylase: HU739_008065.
- Hydrogen sulfide => Polysulfide. n Hydrogen sulfide + n Quinone <=> Polysulfide + n Hydroquinone (R10152, EC 1.8.5.4). Catalysed by sulfide:quinone oxidoreductase: HU739_002005.
- Thiosulfate => Sulfite. Thiosulfate + Cyanide ion <=> Sulfite + Thiocyanate (R01931, EC 2.8.1.1). Catalysed by thiosulfate/3-mercaptopyruvate sulfurtransferase: rhdA (HU739_015025), HU739_019515; thiosulfate sulfurtransferase: glpE (HU739_026430).
- L-Homoserine => O-Succinyl-L-homoserine. Succinyl-CoA + L-Homoserine <=> CoA + O-Succinyl-L-homoserine (R01777, EC 2.3.1.46). Catalysed by homoserine O-acetyltransferase/O-succinyltransferase: HU739_019610.
- Taurine => Sulfite. Taurine + 2-Oxoglutarate + Oxygen <=> Sulfite + Aminoacetaldehyde + Succinate + CO2 (R05320, EC 1.14.11.17). Catalysed by taurine dioxygenase: tauD (HU739_016870).
- Alkanesulfonate => Sulfite. Alkanesulfonate + Reduced FMN + Oxygen <=> Aldehyde + FMN + Sulfite + H2O (R07210, EC 1.14.14.5). Catalysed by FMN reductase: ssuE (HU739_019175); alkanesulfonate monooxygenase: HU739_016530, ssuD (HU739_019185).
- Methanesulfonic acid => Sulfite. Methanesulfonic acid + Reduced FMN + Oxygen <=> FMN + Sulfite + H2O + Formaldehyde (R10206, EC 1.14.14.34, 1.14.14.5). Catalysed by FMN reductase: ssuE; alkanesulfonate monooxygenase: HU739_016530, ssuD.

Other genes on the map
- HU739_016445: sulfate ABC transporter ATP-binding protein [K02045; EC 7.3.2.3]
- cysT (HU739_016455): sulfate ABC transporter permease subunit CysT [K02046]
- cysW (HU739_016450): sulfate ABC transporter permease subunit CysW [K02047]
- HU739_009655: sulfate ABC transporter substrate-binding protein [K02048]
- tauB (HU739_016880): taurine ABC transporter ATP-binding subunit [K10831; EC 7.6.2.7]
- tauA (HU739_016885): taurine ABC transporter substrate-binding protein [K15551]
- tauA (HU739_019160): taurine ABC transporter substrate-binding protein [K15551]
- tauC (HU739_016875): taurine ABC transporter permease TauC [K15552]
- HU739_002280: ABC transporter substrate-binding protein [K15553]
- HU739_006050: ABC transporter substrate-binding protein [K15553]
- HU739_006645: ABC transporter substrate-binding protein [K15553]
- HU739_016375: ABC transporter substrate-binding protein [K15553]
- HU739_019180: sulfonate ABC transporter substrate-binding protein [K15553]
- HU739_002285: ABC transporter permease [K15554]
- HU739_016380: ABC transporter permease subunit [K15554]
- HU739_016670: ABC transporter permease [K15554]
- ssuC (HU739_019190): aliphatic sulfonate ABC transporter permease SsuC [K15554]
- HU739_002290: ABC transporter ATP-binding protein [K15555; EC 7.6.2.14]
- HU739_016385: ABC transporter ATP-binding protein [K15555; EC 7.6.2.14]
- HU739_016675: ABC transporter ATP-binding protein [K15555; EC 7.6.2.14]
- ssuB (HU739_019195): aliphatic sulfonates ABC transporter ATP-binding protein [K15555; EC 7.6.2.14]
- HU739_016460: sulfate ABC transporter substrate-binding protein [K23163]

Modules complete in this genome
- Cysteine biosynthesis, serine => cysteine (M00021)
- Assimilatory sulfate reduction, sulfate => H2S (M00176)
